Organism: Capsicum annuum
Source: MapMan bin assignment (PLAZA 5.0)

Photoreceptor (1):
CAN.G7.11

Transcriptional regulator (1):
CAN.G317.1

MapMan bin: External stimuli response > light > UV-B light
Identifier: 26.1.3
Parent bin: External stimuli response > light
Child terms with annotated genes: External stimuli response > light > UV-B light > photoreceptor (UVR8) (1); External stimuli response > light > UV-B light > transcriptional regulator (HY5) (1)
